Aminoacyl-tRNA biosynthesis - Mycoplasmopsis synoviae 53
KEGG pathway msy00970
Organism: Mycoplasmopsis synoviae 53 (Prokaryotes > Bacteria > Mycoplasmatota > Mycoplasmopsis)
The steps and any description are KEGG's general ones. This genome's genes are matched to them by orthology.
Class: Genetic Information Processing > Translation

Reactions
L-Tyrosine => L-Tyrosyl-tRNA(Tyr). ATP + L-Tyrosine + tRNA(Tyr) <=> AMP + Diphosphate + L-Tyrosyl-tRNA(Tyr) (R02918, EC 6.1.1.1). Catalysed by tyrosyl-tRNA synthetase: tyrS (MS53_0622).
L-Alanine => L-Alanyl-tRNA. ATP + L-Alanine + tRNA(Ala) <=> AMP + Diphosphate + L-Alanyl-tRNA (R03038, EC 6.1.1.7). Catalysed by alanyl-tRNA synthetase: alaS (MS53_0376).
L-Arginine => L-Arginyl-tRNA(Arg). ATP + L-Arginine + tRNA(Arg) <=> AMP + Diphosphate + L-Arginyl-tRNA(Arg) (R03646, EC 6.1.1.19). Catalysed by arginyl-tRNA synthetase: argS (MS53_0356).
L-Asparagine => L-Asparaginyl-tRNA(Asn). ATP + L-Asparagine + tRNA(Asn) <=> AMP + Diphosphate + L-Asparaginyl-tRNA(Asn) (R03648, EC 6.1.1.22). Catalysed by asparaginyl-tRNA synthetase: MS53_0291, asnS (MS53_0422).
L-Asparaginyl-tRNA(Asn) => L-Aspartyl-tRNA(Asn). L-Asparaginyl-tRNA(Asn) + L-Glutamate + Orthophosphate + ADP <=> L-Aspartyl-tRNA(Asn) + L-Glutamine + ATP + H2O (R04212, EC 6.3.5.6). Catalysed by aspartyl-tRNA(Asn)/glutamyl-tRNA(Gln) amidotransferase subunit A: gatA (MS53_0092); aspartyl-tRNA(Asn)/glutamyl-tRNA(Gln) amidotransferase subunit B: gatB (MS53_0091); aspartyl-tRNA(Asn)/glutamyl-tRNA(Gln) amidotransferase subunit C: gatC (MS53_0093).
L-Cysteine => L-Cysteinyl-tRNA(Cys). ATP + L-Cysteine + tRNA(Cys) <=> AMP + Diphosphate + L-Cysteinyl-tRNA(Cys) (R03650, EC 6.1.1.16). Catalysed by cysteinyl-tRNA synthetase: cysS (MS53_0357).
Glutaminyl-tRNA => L-Glutamyl-tRNA(Gln). Glutaminyl-tRNA + L-Glutamate + Orthophosphate + ADP <=> L-Glutamyl-tRNA(Gln) + L-Glutamine + ATP + H2O (R03905, EC 6.3.5.7). Catalysed by aspartyl-tRNA(Asn)/glutamyl-tRNA(Gln) amidotransferase subunit A: gatA; aspartyl-tRNA(Asn)/glutamyl-tRNA(Gln) amidotransferase subunit B: gatB; aspartyl-tRNA(Asn)/glutamyl-tRNA(Gln) amidotransferase subunit C: gatC.
Glycine => Glycyl-tRNA(Gly). ATP + Glycine + tRNA(Gly) <=> AMP + Diphosphate + Glycyl-tRNA(Gly) (R03654, EC 6.1.1.14). Catalysed by glycyl-tRNA synthetase: glyS (MS53_0452).
L-Histidine => L-Histidyl-tRNA(His). ATP + L-Histidine + tRNA(His) <=> AMP + Diphosphate + L-Histidyl-tRNA(His) (R03655, EC 6.1.1.21). Catalysed by histidyl-tRNA synthetase: hisS (MS53_0437).
L-Isoleucine => L-Isoleucyl-tRNA(Ile). ATP + L-Isoleucine + tRNA(Ile) <=> AMP + Diphosphate + L-Isoleucyl-tRNA(Ile) (R03656, EC 6.1.1.5). Catalysed by isoleucyl-tRNA synthetase: ileS (MS53_0558).
L-Leucine => L-Leucyl-tRNA. ATP + L-Leucine + tRNA(Leu) <=> AMP + Diphosphate + L-Leucyl-tRNA (R03657, EC 6.1.1.4). Catalysed by leucyl-tRNA synthetase: leuS (MS53_0311).
L-Lysine => L-Lysyl-tRNA. ATP + L-Lysine + tRNA(Lys) <=> AMP + Diphosphate + L-Lysyl-tRNA (R03658, EC 6.1.1.6). Catalysed by lysyl-tRNA synthetase, class II: lysS (MS53_0611).
L-Methionine => L-Methionyl-tRNA. ATP + L-Methionine + tRNA(Met) <=> AMP + Diphosphate + L-Methionyl-tRNA (R03659, EC 6.1.1.10). Catalysed by methionyl-tRNA synthetase: metG (MS53_0303).
L-Methionyl-tRNA + 10-Formyltetrahydrofolate <=> Tetrahydrofolate + N-Formylmethionyl-tRNA (R03940, EC 2.1.2.9). Catalysed by methionyl-tRNA formyltransferase: fmt (MS53_0524).
L-Phenylalanine => L-Phenylalanyl-tRNA(Phe). ATP + L-Phenylalanine + tRNA(Phe) <=> AMP + Diphosphate + L-Phenylalanyl-tRNA(Phe) (R03660, EC 6.1.1.20). Catalysed by phenylalanyl-tRNA synthetase alpha chain: pheS (MS53_0308); phenylalanyl-tRNA synthetase beta chain: pheT (MS53_0306).
L-Proline => L-Prolyl-tRNA(Pro). ATP + L-Proline + tRNA(Pro) <=> AMP + Diphosphate + L-Prolyl-tRNA(Pro) (R03661, EC 6.1.1.15). Catalysed by prolyl-tRNA synthetase: proS (MS53_0492).
L-Serine => L-Seryl-tRNA(Ser). ATP + L-Serine + tRNA(Ser) <=> AMP + Diphosphate + L-Seryl-tRNA(Ser) (R03662, EC 6.1.1.11). Catalysed by seryl-tRNA synthetase: serS (MS53_0591).
L-Threonine => L-Threonyl-tRNA(Thr). ATP + L-Threonine + tRNA(Thr) <=> AMP + Diphosphate + L-Threonyl-tRNA(Thr) (R03663, EC 6.1.1.3). Catalysed by threonyl-tRNA synthetase: thrS (MS53_0170).
L-Tryptophan => L-Tryptophanyl-tRNA(Trp). ATP + L-Tryptophan + tRNA(Trp) <=> AMP + Diphosphate + L-Tryptophanyl-tRNA(Trp) (R03664, EC 6.1.1.2). Catalysed by tryptophanyl-tRNA synthetase: trpS (MS53_0169).
L-Valine => L-Valyl-tRNA(Val). ATP + L-Valine + tRNA(Val) <=> AMP + Diphosphate + L-Valyl-tRNA(Val) (R03665, EC 6.1.1.9). Catalysed by valyl-tRNA synthetase: valS (MS53_0298).
L-Aspartate => L-Aspartyl-tRNA(Asp). tRNA(Asp) + L-Aspartate + ATP <=> L-Aspartyl-tRNA(Asp) + Diphosphate + AMP (R05577, EC 6.1.1.12). Catalysed by aspartyl-tRNA synthetase: aspS (MS53_0436).
L-Glutamate => L-Glutamyl-tRNA(Glu). tRNA(Glu) + L-Glutamate + ATP <=> L-Glutamyl-tRNA(Glu) + Diphosphate + AMP (R05578, EC 6.1.1.17). Catalysed by glutamyl-tRNA synthetase: gltX (MS53_0100).
L-Serine => L-Seryl-tRNA(Sec). ATP + L-Serine + tRNA(Sec) <=> AMP + Diphosphate + L-Seryl-tRNA(Sec) (R08218, EC 6.1.1.11). Catalysed by seryl-tRNA synthetase: serS.

Other genes on the map
MS53_t1: tRNA Asn [K14220]
MS53_t12: tRNA Cys [K14222]
MS53_t22: tRNA Gln [K14223]
MS53_t2: tRNA Glu [K14224]
MS53_t7: tRNA His [K14226]
MS53_t8: tRNA Ile [K14227]
MS53_t32: tRNA Pro [K14232]
MS53_t34: tRNA Trp [K14235]
MS53_t23: tRNA Tyr [K14236]
MS53_t6: tRNA Sec [K14238]
